MapMan bin: Lipid metabolism > glycerolipid metabolism > phosphatidate biosynthesis > diacylglycerol kinase
Species: Physcomitrium patens
Database: MapMan bin assignment (MapMan store resource 542)
Identifier: 5.2.1.4
Parent bin: Lipid metabolism > glycerolipid metabolism > phosphatidate biosynthesis

Genes assigned to this bin (3):
- pp3c15_10130v3.1
- pp3c3_10140v3.1
- pp3c9_3890v3.1
